Regulon: Potri.011G167600 targets
Species: Populus trichocarpa
Database: PlantRegMap
Method: promoter motif matches that lie in conserved elements or pass the FunTFBS conservation filter

Targets with a functional binding site (FunTFBS) (11):
Potri.005G031700, Potri.001G357700, Potri.017G031400, Potri.007G143000, Potri.005G030800, Potri.007G129300, Potri.003G131200, Potri.006G191400, Potri.012G079600, Potri.018G121000, Potri.011G016900

Targets with a motif in a conserved element (82):
Potri.008G018100, Potri.006G037600, Potri.014G084000, Potri.009G086400, Potri.008G156700, Potri.004G138000, Potri.001G131100, Potri.019G053300, Potri.014G023300, Potri.002G250100, Potri.008G215600, Potri.013G050100, Potri.014G020100, Potri.006G277000, Potri.002G080200, Potri.017G037000, Potri.006G129200, Potri.002G086300, Potri.008G114500, Potri.008G155200, Potri.007G113700, Potri.009G011100, Potri.010G141000, Potri.001G052800, Potri.007G014800,
Potri.018G069500, Potri.018G146100, Potri.018G103800, Potri.005G056900, Potri.013G049600, Potri.010G163200, Potri.012G058300, Potri.009G010200, Potri.T005700, Potri.005G162100, Potri.014G023200, Potri.004G056900, Potri.001G055100, Potri.017G047400, Potri.015G053700, Potri.T132400, Potri.001G122500, Potri.013G037800, Potri.008G091700, Potri.013G153200, Potri.018G129200, Potri.015G054000, Potri.002G164900, Potri.013G110700, Potri.014G090700,
Potri.014G085800, Potri.007G122800, Potri.013G158600, Potri.007G138300, Potri.013G083400, Potri.015G141600, Potri.006G181700, Potri.007G095800, Potri.013G129400, Potri.014G118200, Potri.003G175500, Potri.001G184100, Potri.001G324700, Potri.015G056400, Potri.001G027900, Potri.016G091100, Potri.012G095300, Potri.003G064700, Potri.010G166700, Potri.T005800, Potri.014G104800, Potri.001G445200, Potri.T058500, Potri.007G008200, Potri.001G201800,
Potri.008G108400, Potri.006G151300, Potri.001G084200, Potri.014G055100, Potri.006G278700, Potri.003G031700, Potri.013G141600
